Pathway: Glycine, serine and threonine metabolism - Vitreoscilla filiformis
KEGG pathway vff00260
Organism: Vitreoscilla filiformis (Prokaryotes > Bacteria > Betaproteobacteria > Vitreoscilla)
Genes are placed on KEGG's reference pathway by orthology. The organism may not use every step.
Class: Metabolism > Amino acid metabolism

[Threonine biosynthesis, aspartate => homoserine => threonine (module M00018, complete in this genome)]
(1) L-Aspartate => 4-Phospho-L-aspartate. ATP + L-Aspartate <=> ADP + 4-Phospho-L-aspartate (R00480, EC 2.7.2.4). Catalysed by aspartate kinase: VITFI_CDS2193.
(2) 4-Phospho-L-aspartate => L-Aspartate 4-semialdehyde. L-Aspartate 4-semialdehyde + Orthophosphate + NADP+ <=> 4-Phospho-L-aspartate + NADPH + H+ (R02291, EC 1.2.1.11). Catalysed by aspartate-semialdehyde dehydrogenase: VITFI_CDS2936.
(3) L-Aspartate 4-semialdehyde <=> L-Homoserine. L-Homoserine + NAD+ <=> L-Aspartate 4-semialdehyde + NADH + H+ (R01773, EC 1.1.1.3). Catalysed by homoserine dehydrogenase: VITFI_CDS2623. Alternatively: L-Homoserine + NADP+ <=> L-Aspartate 4-semialdehyde + NADPH + H+ (R01775, EC 1.1.1.3). Catalysed by homoserine dehydrogenase: VITFI_CDS2623.
(4) L-Homoserine => O-Phospho-L-homoserine. ATP + L-Homoserine <=> ADP + O-Phospho-L-homoserine (R01771, EC 2.7.1.39). Catalysed by phosphoserine / homoserine phosphotransferase: VITFI_CDS2218; homoserine kinase type II: VITFI_CDS0388.
(5) O-Phospho-L-homoserine => L-Threonine. O-Phospho-L-homoserine + H2O <=> L-Threonine + Orthophosphate (R01466, EC 4.2.3.1). Catalysed by threonine synthase: VITFI_CDS2619.

[Serine biosynthesis, glycerate-3P => serine (module M00020, complete in this genome)]
(1) 3-Phospho-D-glycerate <=> 3-Phosphonooxypyruvate. 3-Phospho-D-glycerate + NAD+ <=> 3-Phosphonooxypyruvate + NADH + H+ (R01513, EC 1.1.1.95). Catalysed by D-3-phosphoglycerate dehydrogenase / 2-oxoglutarate reductase: VITFI_CDS1927.
(2) 3-Phosphonooxypyruvate <=> O-Phospho-L-serine. O-Phospho-L-serine + 2-Oxoglutarate <=> 3-Phosphonooxypyruvate + L-Glutamate (R04173, EC 2.6.1.52). Catalysed by phosphoserine aminotransferase: VITFI_CDS2412.
(3) O-Phospho-L-serine => L-Serine. O-Phospho-L-serine + H2O <=> L-Serine + Orthophosphate (R00582, EC 3.1.3.3). Catalysed by phosphoserine phosphatase: VITFI_CDS2265; phosphoserine / homoserine phosphotransferase: VITFI_CDS2218.

[Glycine cleavage system (module M00621, complete in this genome)]
(1) Glycine + Lipoylprotein <=> [Protein]-S8-aminomethyldihydrolipoyllysine + CO2 (R03425, EC 1.4.4.2). Catalysed by glycine cleavage system P protein (glycine dehydrogenase): VITFI_CDS2252.
(2) [Protein]-S8-aminomethyldihydrolipoyllysine + Tetrahydrofolate <=> Dihydrolipoylprotein + 5,10-Methylenetetrahydrofolate + Ammonia (R04125, EC 2.1.2.10). Catalysed by glycine cleavage system T protein (aminomethyltransferase): VITFI_CDS2250.
(3) Dihydrolipoylprotein => Lipoylprotein. Dihydrolipoylprotein + NAD+ <=> Lipoylprotein + NADH + H+ (R03815, EC 1.8.1.4). Catalysed by dihydrolipoyl dehydrogenase: VITFI_CDS2438, VITFI_CDS2741.
(4) From the substrate of step 2: Glycine + Tetrahydrofolate => Ammonia + 5,10-Methylenetetrahydrofolate. Glycine + Tetrahydrofolate + NAD+ <=> 5,10-Methylenetetrahydrofolate + Ammonia + CO2 + NADH + H+ (R01221, EC 1.4.1.27). Catalysed by glycine cleavage system P protein (glycine dehydrogenase): VITFI_CDS2252; dihydrolipoyl dehydrogenase: VITFI_CDS2438, VITFI_CDS2741; glycine cleavage system T protein (aminomethyltransferase): VITFI_CDS2250; glycine cleavage system H protein: VITFI_CDS2251.

[Further reactions]
- Glycine <=> L-Serine. 5,10-Methylenetetrahydrofolate + Glycine + H2O <=> Tetrahydrofolate + L-Serine (R00945, EC 2.1.2.1). Catalysed by glycine hydroxymethyltransferase: VITFI_CDS1692.
- L-Serine => Pyruvate. L-Serine <=> Pyruvate + Ammonia (R00220, EC 4.3.1.17, 4.3.1.19). Catalysed by L-serine dehydratase: VITFI_CDS0957; threonine dehydratase: VITFI_CDS2872.
- L-Threonine <=> Glycine. L-Threonine <=> Glycine + Acetaldehyde (R00751, EC 4.1.2.48). Catalysed by threonine aldolase: VITFI_CDS0781.
- Glycine <=> L-Allothreonine. L-Allothreonine <=> Glycine + Acetaldehyde (R06171, EC 4.1.2.48). Catalysed by threonine aldolase: VITFI_CDS0781.
- L-Threonine => 2-Oxobutanoate. L-Threonine <=> 2-Oxobutanoate + Ammonia (R00996, EC 4.3.1.19). Catalysed by threonine dehydratase: VITFI_CDS2872.
- L-Serine => Phosphatidylserine. CDP-diacylglycerol + L-Serine <=> CMP + Phosphatidylserine (R01800, EC 2.7.8.8). Catalysed by CDP-diacylglycerol---serine O-phosphatidyltransferase: VITFI_CDS2488.
- L-Serine => L-Tryptophan. L-Serine + Indoleglycerol phosphate <=> L-Tryptophan + D-Glyceraldehyde 3-phosphate + H2O (R02722, EC 4.2.1.20). Catalysed by tryptophan synthase alpha chain: VITFI_CDS2931; tryptophan synthase beta chain: VITFI_CDS2932; tryptophan synthase beta chain: VITFI_CDS1583.
- D-Glycerate <=> Hydroxypyruvate. D-Glycerate + NAD+ <=> Hydroxypyruvate + NADH + H+ (R01388, EC 1.1.1.81). Catalysed by glyoxylate/hydroxypyruvate/2-ketogluconate reductase: VITFI_CDS2430.
- D-Glycerate <=> Hydroxypyruvate. D-Glycerate + NADP+ <=> Hydroxypyruvate + NADPH + H+ (R01392, EC 1.1.1.79, 1.1.1.81). Catalysed by glyoxylate/hydroxypyruvate/2-ketogluconate reductase: VITFI_CDS2430.
- D-Glycerate => 2-Phospho-D-glycerate. D-Glycerate + ATP <=> 2-Phospho-D-glycerate + ADP (R08572, EC 2.7.1.165). Catalysed by glycerate 2-kinase: VITFI_CDS2095.
- 2-Phospho-D-glycerate <=> 3-Phospho-D-glycerate (R01518, EC 5.4.2.11). Catalysed by 2,3-bisphosphoglycerate-dependent phosphoglycerate mutase: VITFI_CDS0336; 2,3-bisphosphoglycerate-dependent phosphoglycerate mutase: VITFI_CDS0063.

[Modules complete in this genome]
- Serine biosynthesis, glycerate-3P => serine (M00020)
- Threonine biosynthesis, aspartate => homoserine => threonine (M00018)
- Glycine cleavage system (M00621)
